A KEGG organism pathway
Organism: Paenibacillus rhizovicinus (Prokaryotes > Bacteria > Bacilli > Paenibacillus)
Genes are placed on KEGG's reference pathway by orthology. The organism may not use every step.

[Reaction sequence 1]
1) D-Ribulose 5-phosphate + Formaldehyde <=> D-arabino-Hex-3-ulose 6-phosphate (R05338, EC 4.1.2.43). Catalysed by 3-hexulose-6-phosphate synthase: hxlA (GZH47_09140), GZH47_10845.
2) D-arabino-Hex-3-ulose 6-phosphate <=> D-Fructose 6-phosphate (R05339, EC 5.3.1.27). Catalysed by 6-phospho-3-hexuloisomerase: hxlB (GZH47_09135).
3) D-Fructose 6-phosphate => D-Fructose 1,6-bisphosphate. ATP + D-Fructose 6-phosphate <=> ADP + D-Fructose 1,6-bisphosphate (R00756, EC 2.7.1.11). Catalysed by 6-phosphofructokinase 1: pfkA (GZH47_06845).
4) D-Fructose 1,6-bisphosphate <=> D-Glyceraldehyde 3-phosphate. D-Fructose 1,6-bisphosphate <=> Glycerone phosphate + D-Glyceraldehyde 3-phosphate (R01068, EC 4.1.2.13). Catalysed by fructose-bisphosphate aldolase, class II: GZH47_15040, GZH47_24635.

[Reaction sequence 2]
1) 3-Phospho-D-glycerate => 3-Phosphonooxypyruvate. 3-Phospho-D-glycerate + NAD+ <=> 3-Phosphonooxypyruvate + NADH + H+ (R01513, EC 1.1.1.95). Catalysed by D-3-phosphoglycerate dehydrogenase / 2-oxoglutarate reductase: GZH47_04760.
2) 3-Phosphonooxypyruvate => O-Phospho-L-serine. O-Phospho-L-serine + 2-Oxoglutarate <=> 3-Phosphonooxypyruvate + L-Glutamate (R04173, EC 2.6.1.52). Catalysed by phosphoserine aminotransferase: serC (GZH47_07335).
3) O-Phospho-L-serine => L-Serine. O-Phospho-L-serine + H2O <=> L-Serine + Orthophosphate (R00582, EC 3.1.3.3). Catalysed by phosphoserine phosphatase: GZH47_29430.

[Reaction sequence 3 (genes listed for only part of it)]
1) Glycine => L-Serine. 5,10-Methylenetetrahydrofolate + Glycine + H2O <=> Tetrahydrofolate + L-Serine (R00945, EC 2.1.2.1). Catalysed by glycine hydroxymethyltransferase: GZH47_18070.
2) L-Serine => Hydroxypyruvate. Reaction R00588. No gene is listed for this step.
3) Hydroxypyruvate => D-Glycerate. D-Glycerate + NAD+ <=> Hydroxypyruvate + NADH + H+ (R01388, EC 1.1.1.29). Catalysed by glycerate dehydrogenase: GZH47_04195.
4) D-Glycerate => 2-Phospho-D-glycerate. Reaction R08572. No gene is listed for this step.
5) 2-Phospho-D-glycerate <=> Phosphoenolpyruvate. 2-Phospho-D-glycerate <=> Phosphoenolpyruvate + H2O (R00658, EC 4.2.1.11). Catalysed by enolase 1/2/3: eno (GZH47_14695).
6) Phosphoenolpyruvate => Oxaloacetate. Orthophosphate + Oxaloacetate <=> H2O + Phosphoenolpyruvate + CO2 (R00345, EC 4.1.1.31). Catalysed by phosphoenolpyruvate carboxylase: ppc (GZH47_19150).
7) Oxaloacetate => (S)-Malate. (S)-Malate + NAD+ <=> Oxaloacetate + NADH + H+ (R00342, EC 1.1.1.37). Catalysed by malate dehydrogenase: mdh (GZH47_06990).
8) (S)-Malate => L-Malyl-CoA. Reaction R01256. No gene is listed for this step.
9) L-Malyl-CoA => Glyoxylate. Reaction R00473. No gene is listed for this step.
10) Glyoxylate => Glycine. Reaction R00588. No gene is listed for this step.

[Reaction sequence 4 (genes listed for only part of it)]
1) Phosphoenolpyruvate => (2R)-O-Phospho-3-sulfolactate. (2R)-O-Phospho-3-sulfolactate <=> Sulfite + Phosphoenolpyruvate (R07476, EC 4.4.1.19). Catalysed by phosphosulfolactate synthase: GZH47_05160.
2) (2R)-O-Phospho-3-sulfolactate => (2R)-3-Sulfolactate. (2R)-O-Phospho-3-sulfolactate + H2O <=> (2R)-3-Sulfolactate + Orthophosphate (R05789, EC 3.1.3.71). Catalysed by 2-phosphosulfolactate phosphatase: GZH47_05165, GZH47_29180.
3) (2R)-3-Sulfolactate => 3-Sulfopyruvate. (2R)-3-Sulfolactate + NAD+ <=> 3-Sulfopyruvate + NADH + H+ (R07136, EC 1.1.1.37). Catalysed by malate dehydrogenase: mdh.
4) 3-Sulfopyruvate => Sulfoacetaldehyde. Reaction R05774. No gene is listed for this step.
5) Sulfoacetaldehyde => Coenzyme M. Reaction R09153. No gene is listed for this step.

[Further reactions]
  Acetate <=> Acetyl phosphate. ATP + Acetate <=> ADP + Acetyl phosphate (R00315, EC 2.7.2.1). Catalysed by acetate kinase: GZH47_04335.
  Acetate <=> Acetyl-CoA. ATP + Acetate + CoA <=> AMP + Diphosphate + Acetyl-CoA (R00235, EC 6.2.1.1). Catalysed by acetyl-CoA synthetase: acsA (GZH47_28605), GZH47_31215.
  D-Fructose 1,6-bisphosphate => D-Fructose 6-phosphate. D-Fructose 1,6-bisphosphate + H2O <=> D-Fructose 6-phosphate + Orthophosphate (R00762, EC 3.1.3.11). Catalysed by fructose-1,6-bisphosphatase III: GZH47_00760.
  L-Serine => 5,10-Methylenetetrahydromethanopterin. L-Serine + 5,6,7,8-Tetrahydromethanopterin <=> 5,10-Methylenetetrahydromethanopterin + Glycine + H2O (R09099, EC 2.1.2.1). Catalysed by glycine hydroxymethyltransferase: GZH47_18070.
  2-Phospho-D-glycerate <=> 3-Phospho-D-glycerate (R01518, EC 5.4.2.11, 5.4.2.12). Catalysed by 2,3-bisphosphoglycerate-dependent phosphoglycerate mutase: GZH47_01860, GZH47_12515; 2,3-bisphosphoglycerate-independent phosphoglycerate mutase: GZH47_14700.
  Acetyl-CoA => Pyruvate. 2 Reduced ferredoxin + Acetyl-CoA + CO2 + 2 H+ <=> 2 Oxidized ferredoxin + Pyruvate + CoA (R01196, EC 1.2.7.1). Catalysed by pyruvate ferredoxin oxidoreductase alpha subunit: GZH47_29660; pyruvate ferredoxin oxidoreductase gamma subunit: GZH47_29655.
  Pyruvate => Phosphoenolpyruvate. ATP + Pyruvate + H2O <=> AMP + Phosphoenolpyruvate + Orthophosphate (R00199, EC 2.7.9.2). Catalysed by pyruvate, water dikinase: GZH47_19575.
  Formaldehyde => Formate. Formaldehyde + NAD+ + H2O <=> Formate + NADH + H+ (R00604, EC 1.2.1.46). Catalysed by glutathione-independent formaldehyde dehydrogenase: fdhA (GZH47_27985).
  S-(Hydroxymethyl)glutathione => S-Formylglutathione. S-(Hydroxymethyl)glutathione + NAD+ <=> S-Formylglutathione + NADH + H+ (R06983, EC 1.1.1.284). Catalysed by S-(hydroxymethyl)glutathione dehydrogenase / alcohol dehydrogenase: GZH47_00105.

This pathway is Methane metabolism - Paenibacillus rhizovicinus.
KEGG pathway prz00680
Class: Metabolism > Energy metabolism

[Modules complete in this genome]
  Serine biosynthesis, glycerate-3P => serine (M00020)
  Formaldehyde assimilation, ribulose monophosphate pathway (M00345)
